Organism: Aquisalimonas 2447, genome GCF_012044895.1 (Gammaproteobacteria); 7 of 10 orthologous groups of one pathway present.

- ThrA, Homoserine dehydrogenase (COG0460; EC 1.1.1.3): KU884_RS10340 (WP_167782570.1, 436 aa)
- MetC, Cystathionine gamma-synthase (COG0626; EC 2.5.1.48): KU884_RS05465 (WP_167781668.1, 395 aa)
- MET2, Homoserine O-acetyltransferase (COG2021; EC 2.3.1.31): KU884_RS02450 (WP_167781133.1, 382 aa), KU884_RS06165 (WP_167781824.1, 364 aa)
- MET17, O-acetylhomoserine sulfhydrylase (COG2873; EC 2.5.1.49): KU884_RS03530 (WP_167781326.1, 425 aa), KU884_RS10680 (WP_167782629.1, 434 aa), KU884_RS14745 (WP_167783336.1, 424 aa)
- MetH1, Methionine synthase I (cobalamin-dependent), methyltransferase domain (COG0646; EC 2.1.1.13): KU884_RS14760 (WP_167783339.1, 1229 aa)
- MetH2, Methionine synthase I, cobalamin-binding domain (COG1410; EC 2.1.1.13): KU884_RS14760 (WP_167783339.1, 1229 aa)
- MetK, S-adenosylmethionine synthetase (COG0192; EC 2.5.1.6): KU884_RS02620 (WP_167781162.1, 386 aa)
Not found in this genome: MetA (COG1897), MetE (COG0620), MetK2 (COG1812)

Pathway or system: Methionine biosynthesis.
